Methane metabolism - Halobacteriovorax sp. BALOs_7
KEGG pathway hax00680
Organism: Halobacteriovorax sp. BALOs_7 (Prokaryotes > Bacteria > Bdellovibrionota > Halobacteriovorax)
The steps and any description are KEGG's general ones. This genome's genes are matched to them by orthology.
Class: Metabolism > Energy metabolism

Methane is metabolized principally by methanotrophs and methanogens in the global carbon cycle. Methanotrophs consume methane as the only source of carbon, while methanogens produce methane as a metabolic byproduct. Methylotrophs, which are microorganisms that can obtain energy for growth by oxidizing one-carbon compounds, such as methanol and methane, are situated between methanotrophs and methanogens. Methanogens can obtain energy for growth by converting a limited number of substrates to methane under anaerobic conditions. Three types of methanogenic pathways are known: CO2 to methane, methanol to methane, and acetate to methane. Methanogens use 2-mercaptoethanesulfonate (CoM; coenzyme M) as the terminal methyl carrier in methanogenesis and have four enzymes for CoM biosynthesis. Coenzyme B-Coenzyme M heterodisulfide reductase (Hdr), requiring for the final reaction steps of methanogenic pathway, is divided into two types: cytoplasmic HdrABC in most methanogens and membrane-bound HdrED in Methanosarcina species. In methanotrophs and methyltrophs methane is oxidized to form formaldehyde, which is at the diverging point for further oxidation to CO2 for energy source and assimilation for biosynthesis. There are three pathways that convert formaldehyde to C2 or C3 compounds: serine pathway, ribulose monophosphate pathway, and xylulose monophosphate pathway. The first two pathways are found in prokaryotes and the third is found in yeast. As a special case of methylotrophs, various amines can be used as carbon sources in trimethylamine metabolism.

[Serine biosynthesis, glycerate-3P => serine (module M00020, partly present)]
Step 1: 3-Phospho-D-glycerate => 3-Phosphonooxypyruvate. Reaction R01513. No gene is listed for this step.
Step 2: 3-Phosphonooxypyruvate => O-Phospho-L-serine. O-Phospho-L-serine + 2-Oxoglutarate <=> 3-Phosphonooxypyruvate + L-Glutamate (R04173, EC 2.6.1.52). Catalysed by phosphoserine aminotransferase: serC (BALOs_1349).
Step 3: O-Phospho-L-serine => L-Serine. O-Phospho-L-serine + H2O <=> L-Serine + Orthophosphate (R00582, EC 3.1.3.3). Catalysed by phosphoserine phosphatase: serB (BALOs_1671).

[Formaldehyde assimilation, ribulose monophosphate pathway (module M00345, partly present)]
Step 1: D-Ribulose 5-phosphate + Formaldehyde => D-arabino-Hex-3-ulose 6-phosphate. Reaction R05338. No gene is listed for this step.
Step 2: D-arabino-Hex-3-ulose 6-phosphate => D-Fructose 6-phosphate. Reaction R05339. No gene is listed for this step.
Step 3: D-Fructose 6-phosphate => D-Fructose 1,6-bisphosphate. ATP + D-Fructose 6-phosphate <=> ADP + D-Fructose 1,6-bisphosphate (R00756, EC 2.7.1.11). Catalysed by 6-phosphofructokinase 1: pfkA (BALOs_2701).
Step 4: D-Fructose 1,6-bisphosphate <=> D-Glyceraldehyde 3-phosphate. D-Fructose 1,6-bisphosphate <=> Glycerone phosphate + D-Glyceraldehyde 3-phosphate (R01068, EC 4.1.2.13). Catalysed by fructose-bisphosphate aldolase, class II: BALOs_1242.

[Further reactions]
- Glycine => L-Serine. 5,10-Methylenetetrahydrofolate + Glycine + H2O <=> Tetrahydrofolate + L-Serine (R00945, EC 2.1.2.1). Catalysed by glycine hydroxymethyltransferase: glyA (BALOs_0474).
- 2-Phospho-D-glycerate <=> Phosphoenolpyruvate. 2-Phospho-D-glycerate <=> Phosphoenolpyruvate + H2O (R00658, EC 4.2.1.11). Catalysed by enolase 1/2/3: BALOs_1652.
- Oxaloacetate => (S)-Malate. (S)-Malate + NAD+ <=> Oxaloacetate + NADH + H+ (R00342, EC 1.1.1.37). Catalysed by malate dehydrogenase: mdh (BALOs_1456).
- Acetate <=> Acetyl-CoA. ATP + Acetate + CoA <=> AMP + Diphosphate + Acetyl-CoA (R00235, EC 6.2.1.1). Catalysed by acetyl-CoA synthetase: BALOs_1006.
- (2R)-3-Sulfolactate => 3-Sulfopyruvate. (2R)-3-Sulfolactate + NAD+ <=> 3-Sulfopyruvate + NADH + H+ (R07136, EC 1.1.1.37). Catalysed by malate dehydrogenase: mdh.
- L-Serine => 5,10-Methylenetetrahydromethanopterin. L-Serine + 5,6,7,8-Tetrahydromethanopterin <=> 5,10-Methylenetetrahydromethanopterin + Glycine + H2O (R09099, EC 2.1.2.1). Catalysed by glycine hydroxymethyltransferase: glyA.
- 2-Phospho-D-glycerate <=> 3-Phospho-D-glycerate (R01518, EC 5.4.2.12). Catalysed by 2,3-bisphosphoglycerate-independent phosphoglycerate mutase: gpmI (BALOs_2700).
- S-(Hydroxymethyl)glutathione => S-Formylglutathione. S-(Hydroxymethyl)glutathione + NAD+ <=> S-Formylglutathione + NADH + H+ (R06983, EC 1.1.1.284). Catalysed by S-(hydroxymethyl)glutathione dehydrogenase / alcohol dehydrogenase: frmA (BALOs_0356).
- S-Formylglutathione => Formate. S-Formylglutathione + H2O <=> Formate + Glutathione (R00527, EC 3.1.2.12). Catalysed by S-formylglutathione hydrolase: frmB (BALOs_0357).

[Compounds on the reference map, across all species]
CO2; Pyruvate; Acetyl-CoA; Acetate; Oxaloacetate; Glycine; Glyoxylate; Formate; L-Serine; Formaldehyde; Phosphoenolpyruvate; L-Tyrosine; D-Fructose 6-phosphate; Tetrahydrofolate; Glycerone phosphate; D-Glyceraldehyde 3-phosphate; Methanol; 5,10-Methylenetetrahydrofolate; (S)-Malate; Hydroxypyruvate; Glycerone; 3-Phospho-D-glycerate; D-Ribulose 5-phosphate; Methylamine; Acetyl phosphate; D-Xylulose 5-phosphate; CO; D-Glycerate; 2-Oxoadipate; D-Fructose 1,6-bisphosphate; Tyramine; Dimethylamine; Trimethylamine; Sulfoacetaldehyde; 2-Phospho-D-glycerate; Methanofuran; Coenzyme F420; Formylmethanofuran; O-Phospho-L-serine; S-Formylglutathione; N-Methyl-L-glutamate; Reduced coenzyme F420; Trimethylamine N-oxide; 5,6,7,8-Tetrahydromethanopterin; 5-Formyl-5,6,7,8-tetrahydromethanopterin; Methane; 3-Phosphonooxypyruvate; Coenzyme M; 2-(Methylthio)ethanesulfonate; 5,10-Methenyltetrahydromethanopterin; L-Malyl-CoA; 5,10-Methylenetetrahydromethanopterin; 5-Methyl-5,6,7,8-tetrahydromethanopterin; Coenzyme B; 5-Amino-6-(1-D-ribitylamino)uracil; Coenzyme M 7-mercaptoheptanoylthreonine-phosphate heterodisulfide; 3-Sulfopyruvate; D-arabino-Hex-3-ulose 6-phosphate; (2R)-O-Phospho-3-sulfolactate; (2R)-3-Sulfolactate; S-(Hydroxymethyl)glutathione; (R)-(Homo)2-citrate; 2-Oxopimelate; 2-Oxosuberate; 7-Oxoheptanoic acid; 7-Mercaptoheptanoic acid; 7-Mercaptoheptanoylthreonine; (-)-threo-Iso(homo)2-citrate; (R)-(Homo)3-citrate; (-)-threo-Iso(homo)3-citrate; 5-Methyl-H4SPT; Tetrahydrosarcinapterin; Coenzyme F420-3; Coenzyme F420-1; Coenzyme F420-0; 7,8-Didemethyl-8-hydroxy-5-deazariboflavin; (2S)-Lactyl-2-diphospho-5'-guanosine; (2S)-2-Phospholactate; cis-(Homo)2-aconitate; cis-(Homo)3-aconitate; gamma-Glutamyltyramine; (5-Formylfuran-3-yl)methyl phosphate; [5-(Aminomethyl)furan-3-yl]methyl phosphate; [5-(Aminomethyl)furan-3-yl]methyl diphosphate; (4-{4-[2-(gamma-L-Glutamylamino)ethyl]phenoxymethyl}furan-2-yl)methanamine; 5-Amino-5-(4-hydroxybenzyl)-6-(D-ribitylimino)-5,6-dihydrouracil; Dehydro coenzyme F420-0; Enolpyruvoyl-2-diphospho-5'-guanosine

[Related pathways]
- Glycolysis / Gluconeogenesis; Pentose phosphate pathway; Glycine, serine and threonine metabolism; Lysine biosynthesis; Glyoxylate and dicarboxylate metabolism; Other carbon fixation pathways; Riboflavin metabolism; Folate biosynthesis; Nitrogen metabolism; Sulfur metabolism
